Organism: Durio zibethinus
Source: MapMan bin assignment (PLAZA 5.0)

Genes assigned to this bin (2):
- Duzib170G1061
- Duzib213G0745

MapMan bin: Protein modification > glycosylation > N-linked glycosylation > complex N-glycan maturation > beta-1,2-xylosyltransferase
Identifier: 18.1.1.6.7
Parent bin: Protein modification > glycosylation > N-linked glycosylation > complex N-glycan maturation
